Organism: Populus trichocarpa. Proteins placed by automatic annotation (unreviewed entries).

Member: long-chain-fatty-acid--CoA ligase (EC 6.2.1.3). Genes: POPTR_002G192400 (B9GSW4), POPTR_003G139700 (B9GXH9), POPTR_009G109900 (B9HRT8), POPTR_013G021300 (B9I7R9), POPTR_010G090200 (A0A2K1YR65), POPTR_001G091900 (A0A2K2BUZ6)
  a long-chain fatty acid + ATP + CoA = a long-chain fatty acyl-CoA + AMP + diphosphate [RHEA:15421]
Other members. Genes: POPTR_005G187600 (B9H7N5), POPTR_011G137600 (U5FZT4), POPTR_001G424700 (U5GX40), POPTR_013G127300 (A0A2K1Y4Z1)

Pathway: fatty acid metabolism (lipid metabolism) in Populus trichocarpa.
